Organism: Peptoclostridium acidaminophilum DSM 3953. Proteins placed by automatic annotation (unreviewed entries).

Sub-pathway: AMP from IMP
Step 1 of 2: adenylosuccinate synthase (EC 6.3.4.4). Genes: purA (EAL2_c21990, W8T6W0)
  IMP + L-aspartate + GTP = N(6)-(1,2-dicarboxyethyl)-AMP + GDP + phosphate + 2 H(+) [RHEA:15753]
Step 2 of 2: adenylosuccinate lyase (EC 4.3.2.2). Genes: purB (EAL2_c12750, W8T6R4)
  (2S)-2-[5-amino-1-(5-phospho-beta-D-ribosyl)imidazole-4-carboxamido]succinate = 5-amino-1-(5-phospho-beta-D-ribosyl)imidazole-4-carboxamide + fumarate [RHEA:23920]
  N(6)-(1,2-dicarboxyethyl)-AMP = fumarate + AMP [RHEA:16853]

Pathway: AMP biosynthesis via de novo pathway (purine metabolism) in Peptoclostridium acidaminophilum DSM 3953.
